Organism: Ruminococcus bromii. Proteins placed by automatic annotation (unreviewed entries).

Sub-pathway: L-valine from pyruvate
Step 1 of 4: acetolactate synthase (EC 2.2.1.6). Genes: ilvB_2 (RBATCC27255_01746, A0A2N0UIS6), ilvH (RBATCC27255_00722, A0A2N0UXT8), ilvB_1 (RBATCC27255_00721, A0A2N0UXU4)
  2 pyruvate + H(+) = (2S)-2-acetolactate + CO2 [RHEA:25249]
Step 2 of 4: ketol-acid reductoisomerase (NADP(+)) (EC 1.1.1.86); ketol-acid reductoisomerase [NAD(P)(+)] (EC 1.1.1.383). Genes: ilvC (RBATCC27255_00723, A0A2N0UXZ0)
  (2R)-2,3-dihydroxy-3-methylbutanoate + NADP(+) = (2S)-2-acetolactate + NADPH + H(+) [RHEA:22068]
  (2R,3R)-2,3-dihydroxy-3-methylpentanoate + NADP(+) = (S)-2-ethyl-2-hydroxy-3-oxobutanoate + NADPH + H(+) [RHEA:13493]
Step 3 of 4: dihydroxy-acid dehydratase (EC 4.2.1.9). Genes: ilvD (RBATCC27255_01930, A0A2N0UJA5)
  (2R,3R)-2,3-dihydroxy-3-methylpentanoate = (S)-3-methyl-2-oxopentanoate + H2O [RHEA:27694]
  (2R)-2,3-dihydroxy-3-methylbutanoate = 3-methyl-2-oxobutanoate + H2O [RHEA:24809]
Step 4 of 4: branched-chain-amino-acid transaminase (EC 2.6.1.42). Genes: ilvE (RBATCC27255_01346, A0A2N0UMX2)
  L-valine + 2-oxoglutarate = 3-methyl-2-oxobutanoate + L-glutamate [RHEA:24813]
  L-leucine + 2-oxoglutarate = 4-methyl-2-oxopentanoate + L-glutamate [RHEA:18321]
  L-isoleucine + 2-oxoglutarate = (S)-3-methyl-2-oxopentanoate + L-glutamate [RHEA:24801]

Pathway: L-valine biosynthesis (amino-acid biosynthesis) in Ruminococcus bromii.
